DNA replication in Ruficoccus amylovorans

Class: Genetic information processing. Proteins placed by automatic annotation (unreviewed entries).

Member: ribonucleoside-diphosphate reductase (EC 1.17.4.1). Genes: H5P28_08810 (A0A842HFE0), H5P28_08800 (A0A842HFP8)
  a 2'-deoxyribonucleoside 5'-diphosphate + [thioredoxin]-disulfide + H2O = a ribonucleoside 5'-diphosphate + [thioredoxin]-dithiol [RHEA:23252]
